Amino Acid Metabolism in Bacillus alcalophilus ATCC 27647 CGMCC 1 3604 AV1934
Subsystem of EMBL GEMs Bacillus alcalophilus ATCC 27647 CGMCC 1 3604 AV1934, a genome-scale metabolic model of Bacillus alcalophilus ATCC 27647 CGMCC 1 3604 AV1934. It holds 3 reactions and 3 genes.
The model file names no subsystems; reactions are grouped by the subsystem or pathway that their identifiers have in BiGG, VMH, KEGG or MetaCyc, so a group may be only a fragment of its pathway.

1. L-alanine dehydrogenase (ALAD_L), EC 1.4.1.1
   L-Alanine + H2O + Nicotinamide adenine dinucleotide => H+ + Nicotinamide adenine dinucleotide - reduced + Ammonium + Pyruvate  (cytosol)
   Genes: WP_003323448.1 or WP_003323785.1

2. Pyridoxal-5-phosphate synthase (PLPS)
   Glyceraldehyde 3-phosphate + L-Glutamine + Alpha-D-Ribose 5-phosphate => L-Glutamate + H+ + 3 H2O + Phosphate + Pyridoxal 5'-phosphate  (cytosol)

3. Ornithine transacetylase (ORNTAC), EC 2.3.1.35
   N2-Acetyl-L-ornithine + L-Glutamate <=> N-Acetyl-L-glutamate + Ornithine  (cytosol)
   Genes: WP_003322429.1